Galactose metabolism in Hymenobacter oligotrophus

Class: Carbohydrate metabolism. Proteins placed by automatic annotation (unreviewed entries).

Member: UDP-glucose--hexose-1-phosphate uridylyltransferase (EC 2.7.7.12). Genes: D3Y59_12630 (A0A3B7R153)
  alpha-D-galactose 1-phosphate + UDP-alpha-D-glucose = alpha-D-glucose 1-phosphate + UDP-alpha-D-galactose [RHEA:13989]
Member: UDP-glucose 4-epimerase (EC 5.1.3.2). Genes: galE (D3Y59_14140, A0A3B7QY23)
  UDP-alpha-D-glucose = UDP-alpha-D-galactose [RHEA:22168]
